One subsystem of EMBL GEMs Mycoplasma suis str Illinois, a genome-scale metabolic model of Mycoplasma suis str Illinois: 17 reactions and 6 genes.
The model file names no subsystems; reactions are grouped by the subsystem or pathway that their identifiers have in BiGG, VMH, KEGG or MetaCyc, so a group may be only a fragment of its pathway.

- (S)-Propane-1,2-diol [extracellular space] <-> (S)-Propane-1,2-diol [cytosol]. S-Propane-1,2-diol facilitated transport, no gene assigned.
- H+ + L-Lactaldehyde + NADH <-> (S)-Propane-1,2-diol + NAD+ in the cytosol. Lacaldehyde reductase (S-propane-1,2-diol forming) (EC 1.1.1.77), no gene assigned.
- Acetaldehyde + H2O + NAD+ -> Acetate + 2 H+ + NADH in the cytosol. Aldehyde dehydrogenase (acetaldehyde, NAD) (EC 1.2.1.5), encoded by WP_013609555.1.
- N-Acetyl-D-mannosamine + ATP -> N-Acetyl-D-mannosamine 6-phosphate + ADP + H+ in the cytosol. N-acetyl-D-mannosamine kinase (EC 2.7.1.60), encoded by WP_013609461.1.
- N-Acetyl-D-mannosamine 6-phosphate <-> N-Acetyl-D-glucosamine 6-phosphate in the cytosol. N-acetylmannosamine 6-phosphate epimerase (EC 5.1.3.9), no gene assigned.
- N-Acetyl-D-glucosamine 6-phosphate + H2O -> Acetate + D-Glucosamine 6-phosphate in the cytosol. N-acetylglucosamine-6-phosphate deacetylase (EC 3.5.1.25), no gene assigned.
- Diacetylchitobiose-6-phosphate + H2O -> N-Acetyl-D-glucosamine + N-Acetyl-D-glucosamine 6-phosphate in the cytosol. Diacetylchitobiose-6-phosphate hydrolase, no gene assigned.
- ATP + D-Fructose 1-phosphate -> ADP + D-Fructose 1,6-bisphosphate + H+ in the cytosol. Fructose-1-phosphate kinase (EC 2.7.1.56), no gene assigned.
- Galactitol 1-phosphate + NAD+ <-> H+ + NADH + D-Tagatose 6-phosphate in the cytosol. Galactitol-1-phosphate dehydrogenase (EC 1.1.1.251, 1.1.1.), no gene assigned.
- ATP + D-Tagatose 6-phosphate -> ADP + H+ + D-Tagatose 1,6-biphosphate in the cytosol. Phosphofructokinase (EC 2.7.1.56), encoded by WP_013610075.1.
- D-Tagatose 1,6-biphosphate <-> Dihydroxyacetone phosphate + Glyceraldehyde 3-phosphate in the cytosol. Tagatose-bisphosphate aldolase (EC 4.1.2.40), no gene assigned.
- Hydroxypyruvate <-> 2-Hydroxy-3-oxopropanoate in the cytosol. Hydroxypyruvate isomerase (EC 5.3.1.22), no gene assigned.
- H2O + L-Lactaldehyde + NAD+ -> 2 H+ + L-Lactate + NADH in the cytosol. Lactaldehyde dehydrogenase (EC 1.2.1.22), encoded by WP_013609555.1.
- D-Glucose 1-phosphate <-> D-Glucose 6-phosphate in the cytosol. Phosphoglucomutase (EC 5.4.2.5), encoded by WP_043885134.1.
- D-Mannose 1-phosphate <-> D-Mannose 6-phosphate in the cytosol. Phosphomannomutase (EC 5.4.2.8), encoded by WP_013609560.1.
- Glycerol 3-phosphate + H2O -> Glycerol + Phosphate in the cytosol. Glycerol-3-phosphatase (EC 3.1.3.21), no gene assigned.
- ATP + Glycerol -> ADP + Glycerol 3-phosphate + H+ in the cytosol. Glycerol kinase (EC 2.7.1.30), encoded by WP_013609766.1.

Genes: WP_013609555.1, WP_013609461.1, WP_013609766.1, WP_013610075.1, WP_043885134.1, WP_013609560.1

Subsystem: Alternate Carbon Metabolism